D-alanine biosynthesis in Algoriphagus kandeliae

Class: Amino-acid biosynthesis. Proteins placed by automatic annotation (unreviewed entries).

Sub-pathway: D-alanine from L-alanine
Step 1 of 1: alanine racemase (EC 5.1.1.1). Genes: E4S40_07145 (A0A4Y9QTS3), alr (E4S40_05120, A0A4Y9QWR2)
  L-alanine = D-alanine [RHEA:20249]
